# Cationic antimicrobial peptide (CAMP) resistance - Aeribacillus pallidus
KEGG pathway apak01503
Organism: Aeribacillus pallidus (Prokaryotes > Bacteria > Bacilli > Aeribacillus)
Genes are placed on KEGG's reference pathway by orthology. The organism may not use every step.
Only part of this genome's gene assignments is listed here.
Class: Human Diseases > Drug resistance: antimicrobial

Genes:
* AP3564_05935: N-acetylmuramoyl-L-alanine amidase CwlD [K01448; EC 3.5.1.28]
* AP3564_11430: hypothetical protein [K01448; EC 3.5.1.28]
* AP3564_18715: hypothetical protein [K01448; EC 3.5.1.28]
* AP3564_02265: hypothetical protein [K04771; EC 3.4.21.107]
